# Protein modification > phosphorylation > CMGC protein kinase superfamily > protein kinase (DYRK)

Organism: Amborella trichopoda
Source: MapMan bin assignment (PLAZA 5.0)

Genes assigned to this bin (4):
- ATR0568G029
- ATR0598G116
- ATR0665G319
- ATR0681G068

Identifier: 18.4.3.3
Parent bin: Protein modification > phosphorylation > CMGC protein kinase superfamily
